# Prostate cancer - Bos taurus (cow)
KEGG pathway bta05215
Organism: Bos taurus (cow) (Eukaryotes > Animals > Mammals > Artiodactyla)
Genes are placed on KEGG's reference pathway by orthology. The organism may not use every step.
Class: Human Diseases > Cancer: specific types

Prostate cancer constitutes a major health problem in Western countries. It is the most frequently diagnosed cancer among men and the second leading cause of male cancer deaths. The identification of key molecular alterations in prostate-cancer cells implicates carcinogen defenses (GSTP1), growth-factor-signaling pathways (NKX3.1, PTEN, and p27), and androgens (AR) as critical determinants of the phenotype of prostate-cancer cells. Glutathione S-transferases (GSTP1) are detoxifying enzymes. Cells of prostatic intraepithelial neoplasia, devoid of GSTP1, undergo genomic damage mediated by carcinogens. NKX3.1, PTEN, and p27 regulate the growth and survival of prostate cells in the normal prostate. Inadequate levels of PTEN and NKX3.1 lead to a reduction in p27 levels and to increased proliferation and decreased apoptosis. Androgen receptor (AR) is a transcription factor that is normally activated by its androgen ligand. During androgen withdrawal therapy, the AR signal transduction pathway also could be activated by amplification of the AR gene, by AR gene mutations, or by altered activity of AR coactivators. Through these mechanisms, tumor cells lead to the emergence of androgen-independent prostate cancer.

Interactions and regulation (reference wiring, genes placed by orthology):
  Key: -> activation, -| inhibition, => induced expression, =| repressed expression, --- binding, -+- dissociation, ..> indirect effect, -/- lost interaction, ... state change.
  GSTP1 -/- 2-Amino-1-methyl-6-phenylimidazo[4,5-b]pyridine
  CDKN1B -/- the complex of CDK2 + CCNE1/CCNE2
  the complex of CDK2 + CCNE1/CCNE2 phosphorylates RB1
  PTEN -/- Phosphatidylinositol-3,4,5-trisphosphate
  NKX3-1 -/- AKT3/AKT1/AKT2
  AKT3/AKT1/AKT2 -> MDM2; CHUK/IKBKB/IKBKG; MTOR (phosphorylation)
  AKT3/AKT1/AKT2 -| CASP9; BAD; FOXO1; CDKN1A; CDKN1B; GSK3B (phosphorylation)
  CHUK/IKBKB/IKBKG phosphorylates NFKBIA
  MDM2 -| TP53
  GSK3B -| ATF4 group (ATF4, CREB1, CREB5, CREB3, CREB3L3, CREB3L1, CREB3L4, CREB3L2); CTNNB1 (phosphorylation)
  ATF4 group -| EP300/CREBBP
  EP300/CREBBP -/- TP53
  CTNNB1 -| EP300/CREBBP
  CTNNB1 -> TCF7 group (TCF7, TCF7L1, TCF7L2, LEF1)
  TCF7 group => CCND1
  E2F1/E2F2/E2F3 -+- RB1
  EGF group (EGF, PDGFA, PDGFB, INS, PDGFD, PDGFC, IGF1, TGFA) -> EGFR group (EGFR, FGFR1, PDGFRA, ERBB2, INSRR, IGF1R, PDGFRB, FGFR2)
  EGFR group -> PIK3CA group (PIK3CA, PIK3CD, PIK3CB, PIK3CG, PIK3R1, PIK3R2, PIK3R3, PIK3R5); GRB2
  PIK3CA group -> PDPK1; AKT3/AKT1/AKT2 via Phosphatidylinositol-3,4,5-trisphosphate
  PDPK1 -> AKT3/AKT1/AKT2 (phosphorylation)
  GRB2 -> SOS2/SOS1
  SOS2/SOS1 -> HRAS group (HRAS, KRAS, NRAS, 100847184 [HRAS])
  HRAS group -> BRAF/RAF1/ARAF
  BRAF/RAF1/ARAF -> MAP2K1/MAP2K2/101905399 [MAP2K1] (phosphorylation)
  MAP2K1/MAP2K2/101905399 [MAP2K1] -> MAPK1/MAPK3 (phosphorylation)
  MAPK1/MAPK3 ..> AR
  NFKB1/RELA -+- NFKBIA
  NFKB1/RELA => BCL2
  Dihydrotestosterone -> the complex of AR + HSP90AA1/HSP90AB1/HSP90B1
  the complex of AR + HSP90AA1/HSP90AB1/HSP90B1 -> AR
  Testosterone -> the complex of AR + HSP90AA1/HSP90AB1/HSP90B1
  Progesterone/Flutamide/Estradiol-17beta -> the complex of AR + HSP90AA1/HSP90AB1/HSP90B1

Genes:
  PIK3CA (282306): phosphatidylinositol 4,5-bisphosphate 3-kinase catalytic subunit alpha isoform [K00922; EC 2.7.1.153]
  PIK3CD (504531): phosphatidylinositol 4,5-bisphosphate 3-kinase catalytic subunit delta isoform [K00922; EC 2.7.1.153]
  PIK3CB (517948): phosphatidylinositol 4,5-bisphosphate 3-kinase catalytic subunit beta isoform [K00922; EC 2.7.1.153]
  PIK3CG (530001): phosphatidylinositol 4,5-bisphosphate 3-kinase catalytic subunit gamma isoform [K00922; EC 2.7.1.153]
  PTEN (540786): phosphatidylinositol 3,4,5-trisphosphate 3-phosphatase and dual-specificity protein phosphatase PTEN [K01110; EC 3.1.3.16, 3.1.3.48, 3.1.3.67]
  PLAT (281407): tissue-type plasminogen activator precursor [K01343; EC 3.4.21.68]
  PLAU (281408): urokinase-type plasminogen activator precursor [K01348; EC 3.4.21.73]
  MMP3 (281309): stromelysin-1 precursor [K01394; EC 3.4.24.17]
  MMP9 (282871): matrix metalloproteinase-9 precursor [K01403; EC 3.4.24.35]
  CTNNB1 (539003): catenin beta-1 [K02105]
  BAD (615013): bcl2-associated agonist of cell death [K02158]
  BCL2 (281020): apoptosis regulator Bcl-2 [K02161]
  CDK2 (519217): cyclin-dependent kinase 2 [K02206; EC 2.7.11.22]
  NFKB1 (616115): nuclear factor NF-kappa-B p105 subunit [K02580]
  TCF7 (782690): transcription factor 7 [K02620]
  PIK3R1 (282307): phosphatidylinositol 3-kinase regulatory subunit alpha [K02649]
  PIK3R2 (282308): phosphatidylinositol 3-kinase regulatory subunit beta [K02649]
  PIK3R3 (286865): phosphatidylinositol 3-kinase regulatory subunit gamma [K02649]
  PIK3R5 (614838): phosphoinositide 3-kinase regulatory subunit 5 isoform X3 [K02649]
  HRAS (100298939): GTPase HRas isoform 1 [K02833]
  100847184: GTPase HRas-like [K02833]
  GSK3B (790875): glycogen synthase kinase-3 beta [K03083; EC 2.7.11.26]
  SOS2 (100138040): son of sevenless homolog 2 [K03099]
  SOS1 (537682): son of sevenless homolog 1 isoform X1 [K03099]
  HSP90AA1 (281832): heat shock protein HSP 90-alpha [K04079]
  HSP90AB1 (767874): heat shock protein HSP 90-beta [K04079]
  EGF (530315): LOW QUALITY PROTEIN: pro-epidermal growth factor [K04357]
  PDGFA (505908): platelet-derived growth factor subunit A precursor [K04359]
  EGFR (407217): epidermal growth factor receptor [K04361; EC 2.7.10.1]
  FGFR1 (281768): fibroblast growth factor receptor 1 precursor [K04362; EC 2.7.10.1]
  PDGFRA (282301): platelet-derived growth factor receptor alpha precursor [K04363; EC 2.7.10.1]
  GRB2 (535298): growth factor receptor-bound protein 2 [K04364]
  BRAF (536051): serine/threonine-protein kinase B-raf isoform X9 [K04365; EC 2.7.11.1]
  RAF1 (521196): RAF proto-oncogene serine/threonine-protein kinase [K04366; EC 2.7.11.1]
  101905399: LOW QUALITY PROTEIN: dual specificity mitogen-activated protein kinase kinase 1-like [K04368; EC 2.7.12.2]
  MAP2K1 (533199): dual specificity mitogen-activated protein kinase kinase 1 [K04368; EC 2.7.12.2]
  MAP2K2 (510434): dual specificity mitogen-activated protein kinase kinase 2 [K04369; EC 2.7.12.2]
  MAPK1 (327672): mitogen-activated protein kinase 1 [K04371; EC 2.7.11.24]
  MAPK3 (531391): mitogen-activated protein kinase 3 [K04371; EC 2.7.11.24]
  ATF4 (509107): cyclic AMP-dependent transcription factor ATF-4 [K04374]
  IL1R2 (515700): interleukin-1 receptor type 2 precursor [K04387]
  CASP9 (100140945): caspase-9 [K04399; EC 3.4.22.62]
  TP53 (281542): cellular tumor antigen p53 [K04451]
  AKT3 (100137872): RAC-gamma serine/threonine-protein kinase [K04456; EC 2.7.11.1]
  AKT1 (280991): RAC-alpha serine/threonine-protein kinase [K04456; EC 2.7.11.1]
  AKT2 (534923): RAC-beta serine/threonine-protein kinase [K04456; EC 2.7.11.1]
  CHUK (281073): inhibitor of nuclear factor kappa-B kinase subunit alpha [K04467; EC 2.7.11.10]
  TCF7L1 (515303): transcription factor 7-like 1 isoform X1 [K04490]
  TCF7L2 (540481): transcription factor 7-like 2 [K04491]
  LEF1 (535399): lymphoid enhancer-binding factor 1 [K04492]
  EP300 (112446776): histone acetyltransferase p300 [K04498; EC 2.3.1.48]
  CREBBP (505453): CREB-binding protein [K04498; EC 2.3.1.48]
  CCND1 (524530): G1/S-specific cyclin-D1 [K04503]
  INS (280829): insulin preproprotein [K04526]
  GRM1 (540485): metabotropic glutamate receptor 1 [K04603]
  GRM5 (100336861): metabotropic glutamate receptor 5 isoform X1 [K04604]
  NFKBIA (282291): NF-kappa-B inhibitor alpha [K04734]
  RELA (508233): transcription factor p65 [K04735]
  ERBB2 (505709): receptor tyrosine-protein kinase erbB-2 precursor [K05083; EC 2.7.10.1]
  INSRR (787068): insulin receptor-related protein precursor [K05086; EC 2.7.10.1]
  IGF1R (281848): insulin-like growth factor 1 receptor precursor [K05087; EC 2.7.10.1]
  PDGFRB (527165): platelet-derived growth factor receptor beta precursor [K05089; EC 2.7.10.1]
  FGFR2 (404193): fibroblast growth factor receptor 2 [K05093; EC 2.7.10.1]
  PDGFD (525931): platelet-derived growth factor D [K05450]
  PDGFC (613787): platelet-derived growth factor C isoform X1 [K05450]
  IGF1 (281239): insulin-like growth factor I preproprotein [K05459]
  CREB1 (281713): cyclic AMP-responsive element-binding protein 1 [K05870]
  PDPK1 (100138102): 3-phosphoinositide-dependent protein kinase 1 isoform X1 [K06276; EC 2.7.11.1]
  RB1 (534712): retinoblastoma-associated protein [K06618]
  E2F3 (541184): transcription factor E2F3 [K06620]
  CDKN1B (512613): cyclin-dependent kinase inhibitor 1B [K06624]
  CDKN1A (513497): cyclin-dependent kinase inhibitor 1 [K06625]
  CCNE1 (533526): G1/S-specific cyclin-E1 [K06626]
  CCNE2 (538436): G1/S-specific cyclin-E2 [K06626]
  MDM2 (540378): E3 ubiquitin-protein ligase Mdm2 [K06643; EC 2.3.2.27]
  FOXO1 (506618): forkhead box protein O1 [K07201]
  MTOR (100139219): serine/threonine-protein kinase mTOR [K07203; EC 2.7.11.1]
  IKBKB (281854): inhibitor of nuclear factor kappa-B kinase subunit beta [K07209; EC 2.7.11.10]
  IKBKG (281855): NF-kappa-B essential modulator [K07210]
  KRAS (541140): GTPase KRas [K07827]
  NRAS (506322): GTPase NRas [K07828]
  AR (280675): androgen receptor [K08557]
  TGFA (540388): protransforming growth factor alpha isoform X1 [K08774]
  ARAF (540421): serine/threonine-protein kinase A-Raf [K08845; EC 2.7.11.1]
  CREB5 (534129): cyclic AMP-responsive element-binding protein 5 [K09047]
  CREB3 (281715): cyclic AMP-responsive element-binding protein 3 [K09048]
  CREB3L3 (513010): cyclic AMP-responsive element-binding protein 3-like protein 3 [K09048]
  CREB3L1 (513105): cyclic AMP-responsive element-binding protein 3-like protein 1 [K09048]
  CREB3L4 (529566): cyclic AMP-responsive element-binding protein 3-like protein 4 isoform X5 [K09048]
  CREB3L2 (785086): cyclic AMP-responsive element-binding protein 3-like protein 2 [K09048]
  ZEB1 (535183): zinc finger E-box-binding homeobox 1 [K09299]
  NKX3-1 (782252): homeobox protein Nkx-3.1 [K09348]
  E2F2 (617024): transcription factor E2F2 isoform X2 [K09389]
  ERG (535231): transcriptional regulator ERG [K09435]
  HSP90B1 (282646): endoplasmin precursor [K09487]
  TMPRSS2 (511037): transmembrane protease serine 2 [K09633; EC 3.4.21.122]
  SRD5A2 (527024): 3-oxo-5-alpha-steroid 4-dehydrogenase 2 [K12344; EC 1.3.1.22]
  FOLR2 (507672): folate receptor beta precursor [K13649]
  FOLR3 (516067): folate receptor alpha precursor [K13649]
  FOLR1 (539750): folate receptor alpha precursor [K13649]
  FOLH1 (505865): Putative N-acetylated-alpha-linked acidic dipeptidase [K14592; EC 3.4.17.21]
  SLC19A1 (617307): reduced folate transporter [K14609]
  SLC46A1 (511097): proton-coupled folate transporter [K14613]
  ETV5 (541166): ETS translocation variant 5 [K15593]
  SPINT1 (534040): kunitz-type protease inhibitor 1 precursor [K15619]
  PDGFB (540106): platelet-derived growth factor subunit B precursor [K17386]
  E2F1 (535369): transcription factor E2F1 [K17454]
  GSTP1 (281806): glutathione S-transferase P [K23790; EC 2.5.1.18]
  GSTP1 (525938): glutathione S-transferase P isoform X1 [K23790; EC 2.5.1.18]
